Tricarboxylic acid cycle in Rhodococcus ruber BKS 20-38

Class: Carbohydrate metabolism. Proteins placed by automatic annotation (unreviewed entries).

Sub-pathway: succinyl-CoA from 2-oxoglutarate (dehydrogenase route)
Step 1 of 1: dihydrolipoyllysine-residue succinyltransferase (EC 2.3.1.61); oxoglutarate dehydrogenase (succinyl-transferring) (EC 1.2.4.2); 2-oxoglutarate decarboxylase (EC 4.1.1.71); 2-hydroxy-3-oxoadipate synthase (EC 2.2.1.5). Genes: kgd (G352_10117, M2ZX74)
  N(6)-[(R)-dihydrolipoyl]-L-lysyl-[protein] + succinyl-CoA = N(6)-[(R)-S(8)-succinyldihydrolipoyl]-L-lysyl-[protein] + CoA [RHEA:15213]
  N(6)-[(R)-lipoyl]-L-lysyl-[protein] + 2-oxoglutarate + H(+) = N(6)-[(R)-S(8)-succinyldihydrolipoyl]-L-lysyl-[protein] + CO2 [RHEA:12188]
  2-oxoglutarate + H(+) = succinate semialdehyde + CO2 [RHEA:10524]
  glyoxylate + 2-oxoglutarate + H(+) = 2-hydroxy-3-oxoadipate + CO2 [RHEA:14341]

Sub-pathway: succinate from succinyl-CoA (ligase route)
Step 1 of 1: succinate--CoA ligase (ADP-forming) (EC 6.2.1.5); succinate--CoA ligase (GDP-forming) (EC 6.2.1.4). Genes: sucC (G352_18422, M2ZLL9), sucD (G352_18427, M2ZN29)
  succinate + ATP + CoA = succinyl-CoA + ADP + phosphate [RHEA:17661]
  GTP + succinate + CoA = succinyl-CoA + GDP + phosphate [RHEA:22120]

Sub-pathway: fumarate from succinate (eukaryal route)
Step 1 of 1: succinate dehydrogenase (EC 1.3.5.1). Genes: sdhA (G352_08192, M2XXY0)
  a quinone + succinate = fumarate + a quinol [RHEA:40523]

Sub-pathway: (S)-malate from fumarate
Step 1 of 1: fumarate hydratase (EC 4.2.1.2). Genes: fumC (G352_04850, M3A0F1)
  (S)-malate = fumarate + H2O [RHEA:12460]

Sub-pathway: oxaloacetate from (S)-malate (quinone route)
Step 1 of 1: malate dehydrogenase (quinone) (EC 1.1.5.4). Genes: mqo (G352_24612, M2YBN6)
  (S)-malate + a quinone = a quinol + oxaloacetate [RHEA:46012]

Sub-pathway: isocitrate from oxaloacetate
Step 1 of 2: citrate synthase (unknown stereospecificity) (EC 2.3.3.16); citrate (Si)-synthase (EC 2.3.3.1). Genes: gltA (G352_11512, M2ZVT2)
  oxaloacetate + acetyl-CoA + H2O = citrate + CoA + H(+) [RHEA:16845]
Step 2 of 2: aconitate hydratase (EC 4.2.1.3); 2-methylisocitrate dehydratase (EC 4.2.1.99). Genes: G352_27229 (M2YRM4)
  citrate = D-threo-isocitrate [RHEA:10336]
  (2S,3R)-3-hydroxybutane-1,2,3-tricarboxylate = 2-methyl-cis-aconitate + H2O [RHEA:17941]
